# Valine, leucine and isoleucine degradation - Streptomyces profundus
KEGG pathway sprf00280
Organism: Streptomyces profundus (Prokaryotes > Bacteria > Actinomycetota > Streptomyces)
Genes are placed on KEGG's reference pathway by orthology. The organism may not use every step.
Class: Metabolism > Amino acid metabolism

[Propanoyl-CoA metabolism, propanoyl-CoA => succinyl-CoA (module M00741, complete in this genome)]
1. Propanoyl-CoA => (S)-Methylmalonyl-CoA. ATP + Propanoyl-CoA + HCO3- <=> ADP + Orthophosphate + (S)-Methylmalonyl-CoA (R01859, EC 6.4.1.3). Catalysed by acetyl-CoA/propionyl-CoA/long-chain acyl-CoA carboxylase, biotin carboxylase, biotin carboxyl carrier protein: K4G22_09915; propionyl-CoA/long-chain acyl-CoA carboxylase carboxyl transferase subunit: K4G22_07425, K4G22_09835; acyl-CoA carboxylase epsilon subunit: K4G22_07430, K4G22_09840.
2. (S)-Methylmalonyl-CoA <=> (R)-Methylmalonyl-CoA. (R)-Methylmalonyl-CoA <=> (S)-Methylmalonyl-CoA (R02765, EC 5.1.99.1). Catalysed by methylmalonyl-CoA/ethylmalonyl-CoA epimerase: mce (K4G22_07065).
3. (R)-Methylmalonyl-CoA <=> Succinyl-CoA (R00833, EC 5.4.99.2). Catalysed by methylmalonyl-CoA mutase: scpA (K4G22_26305), K4G22_26310.

[Leucine degradation, leucine => acetoacetate + acetyl-CoA (module M00036, partly present)]
1. L-Leucine <=> 4-Methyl-2-oxopentanoate. L-Leucine + 2-Oxoglutarate <=> 4-Methyl-2-oxopentanoate + L-Glutamate (R01090, EC 2.6.1.42). Catalysed by branched-chain amino acid aminotransferase: K4G22_01680, K4G22_23675.
2. 4-Methyl-2-oxopentanoate + Enzyme N6-(lipoyl)lysine => [Dihydrolipoyllysine-residue (2-methylpropanoyl)transferase] S-(3-methylbutanoyl)dihydrolipoyllysine. 4-Methyl-2-oxopentanoate + Thiamin diphosphate <=> 3-Methyl-1-hydroxybutyl-ThPP + CO2 (R07601, EC 1.2.4.4). Catalysed by 2-oxoisovalerate dehydrogenase E1 component subunit alpha: pdhA (K4G22_15455), pdhA (K4G22_30745), pdhA (K4G22_31425); 2-oxoisovalerate dehydrogenase E1 component subunit beta: K4G22_15460, K4G22_30740, K4G22_31420. Then: 3-Methyl-1-hydroxybutyl-ThPP + Enzyme N6-(lipoyl)lysine <=> [Dihydrolipoyllysine-residue (2-methylpropanoyl)transferase] S-(3-methylbutanoyl)dihydrolipoyllysine + Thiamin diphosphate (R07602, EC 1.2.4.4). Catalysed by 2-oxoisovalerate dehydrogenase E1 component subunit alpha: pdhA; 2-oxoisovalerate dehydrogenase E1 component subunit beta: K4G22_15460, K4G22_30740, K4G22_31420.
3. [Dihydrolipoyllysine-residue (2-methylpropanoyl)transferase] S-(3-methylbutanoyl)dihydrolipoyllysine => 3-Methylbutanoyl-CoA + Enzyme N6-(dihydrolipoyl)lysine. 3-Methylbutanoyl-CoA + Enzyme N6-(dihydrolipoyl)lysine <=> CoA + [Dihydrolipoyllysine-residue (2-methylpropanoyl)transferase] S-(3-methylbutanoyl)dihydrolipoyllysine (R04097, EC 2.3.1.168). Catalysed by 2-oxoisovalerate dehydrogenase E2 component (dihydrolipoyl transacylase): K4G22_15465, K4G22_30735, K4G22_31415.
4. Enzyme N6-(dihydrolipoyl)lysine => Enzyme N6-(lipoyl)lysine. Enzyme N6-(dihydrolipoyl)lysine + NAD+ <=> Enzyme N6-(lipoyl)lysine + NADH + H+ (R07618, EC 1.8.1.4). Catalysed by dihydrolipoyl dehydrogenase: lpdA (K4G22_05575), lpdA (K4G22_16400).
5. From the product of step 3: 3-Methylbutanoyl-CoA => 3-Methylcrotonyl-CoA. Reaction R04095. No gene is listed for this step.
6. 3-Methylcrotonyl-CoA => 3-Methylglutaconyl-CoA. ATP + 3-Methylcrotonyl-CoA + HCO3- <=> ADP + Orthophosphate + 3-Methylglutaconyl-CoA (R04138, EC 6.4.1.4). Catalysed by 3-methylcrotonyl-CoA carboxylase alpha subunit: K4G22_08790; 3-methylcrotonyl-CoA carboxylase beta subunit: K4G22_08795.
7. 3-Methylglutaconyl-CoA <=> (S)-3-Hydroxy-3-methylglutaryl-CoA. Reaction R02085. No gene is listed for this step.
8. (S)-3-Hydroxy-3-methylglutaryl-CoA => Acetoacetate. (S)-3-Hydroxy-3-methylglutaryl-CoA <=> Acetyl-CoA + Acetoacetate (R01360, EC 4.1.3.4). Catalysed by hydroxymethylglutaryl-CoA lyase: K4G22_08785.

[Further reactions]
- 3-Methyl-2-oxobutanoic acid + Thiamin diphosphate => 2-Methyl-1-hydroxypropyl-ThPP. 3-Methyl-2-oxobutanoic acid + Thiamin diphosphate <=> 2-Methyl-1-hydroxypropyl-ThPP + CO2 (R07599, EC 1.2.4.4). Catalysed by 2-oxoisovalerate dehydrogenase E1 component subunit alpha: pdhA; 2-oxoisovalerate dehydrogenase E1 component subunit beta: K4G22_15460, K4G22_30740, K4G22_31420.
- 2-Methyl-1-hydroxypropyl-ThPP + Enzyme N6-(lipoyl)lysine <=> [Dihydrolipoyllysine-residue (2-methylpropanoyl)transferase] S-(2-methylpropanoyl)dihydrolipoyllysine + Thiamin diphosphate (R07600, EC 1.2.4.4). Catalysed by 2-oxoisovalerate dehydrogenase E1 component subunit alpha: pdhA; 2-oxoisovalerate dehydrogenase E1 component subunit beta: K4G22_15460, K4G22_30740, K4G22_31420.
- (S)-3-Methyl-2-oxopentanoic acid + Thiamin diphosphate => 2-Methyl-1-hydroxybutyl-ThPP. (S)-3-Methyl-2-oxopentanoic acid + Thiamin diphosphate <=> 2-Methyl-1-hydroxybutyl-ThPP + CO2 (R07603, EC 1.2.4.4). Catalysed by 2-oxoisovalerate dehydrogenase E1 component subunit alpha: pdhA; 2-oxoisovalerate dehydrogenase E1 component subunit beta: K4G22_15460, K4G22_30740, K4G22_31420.
- Enzyme N6-(lipoyl)lysine + 2-Methyl-1-hydroxybutyl-ThPP => [Dihydrolipoyllysine-residue (2-methylpropanoyl)transferase] S-(2-methylbutanoyl)dihydrolipoyllysine + Thiamin diphosphate. 2-Methyl-1-hydroxybutyl-ThPP + Enzyme N6-(lipoyl)lysine <=> [Dihydrolipoyllysine-residue (2-methylpropanoyl)transferase] S-(2-methylbutanoyl)dihydrolipoyllysine + Thiamin diphosphate (R07604, EC 1.2.4.4). Catalysed by 2-oxoisovalerate dehydrogenase E1 component subunit alpha: pdhA; 2-oxoisovalerate dehydrogenase E1 component subunit beta: K4G22_15460, K4G22_30740, K4G22_31420.
- [Dihydrolipoyllysine-residue (2-methylpropanoyl)transferase] S-(2-methylbutanoyl)dihydrolipoyllysine => (S)-2-Methylbutanoyl-CoA + Enzyme N6-(dihydrolipoyl)lysine. (S)-2-Methylbutanoyl-CoA + Enzyme N6-(dihydrolipoyl)lysine <=> CoA + [Dihydrolipoyllysine-residue (2-methylpropanoyl)transferase] S-(2-methylbutanoyl)dihydrolipoyllysine (R03174, EC 2.3.1.168). Catalysed by 2-oxoisovalerate dehydrogenase E2 component (dihydrolipoyl transacylase): K4G22_15465, K4G22_30735, K4G22_31415.
- (S)-2-Methylbutanoyl-CoA => 2-Methylbut-2-enoyl-CoA. (S)-2-Methylbutanoyl-CoA + Acceptor <=> 2-Methylbut-2-enoyl-CoA + Reduced acceptor (R03172, EC 1.3.8.5). Catalysed by short-chain 2-methylacyl-CoA dehydrogenase: K4G22_08780.
- 2-Methylbut-2-enoyl-CoA => (2S,3S)-3-Hydroxy-2-methylbutanoyl-CoA. (2S,3S)-3-Hydroxy-2-methylbutanoyl-CoA <=> 2-Methylbut-2-enoyl-CoA + H2O (R04204, EC 4.2.1.17). Catalysed by enoyl-CoA hydratase: K4G22_06855, K4G22_30200; 3-hydroxyacyl-CoA dehydrogenase / enoyl-CoA hydratase / 3-hydroxybutyryl-CoA epimerase: K4G22_06840.
- (2S,3S)-3-Hydroxy-2-methylbutanoyl-CoA <=> 2-Methylacetoacetyl-CoA. (2S,3S)-3-Hydroxy-2-methylbutanoyl-CoA + NAD+ <=> 2-Methylacetoacetyl-CoA + NADH + H+ (R04203, EC 1.1.1.35). Catalysed by 3-hydroxyacyl-CoA dehydrogenase / enoyl-CoA hydratase / 3-hydroxybutyryl-CoA epimerase: K4G22_06840.
- 2-Methylacetoacetyl-CoA => Propanoyl-CoA + Acetyl-CoA. Propanoyl-CoA + Acetyl-CoA <=> CoA + 2-Methylacetoacetyl-CoA (R00927, EC 2.3.1.16). Catalysed by acetyl-CoA acyltransferase: K4G22_25055.
- Acetyl-CoA <=> Acetoacetyl-CoA. 2 Acetyl-CoA <=> CoA + Acetoacetyl-CoA (R00238, EC 2.3.1.16, 2.3.1.9). Catalysed by acetyl-CoA C-acetyltransferase: K4G22_06835, K4G22_07060, K4G22_18660, K4G22_26075; acetyl-CoA acyltransferase: K4G22_25055.
- [Dihydrolipoyllysine-residue (2-methylpropanoyl)transferase] S-(2-methylpropanoyl)dihydrolipoyllysine => 2-Methylpropanoyl-CoA + Enzyme N6-(dihydrolipoyl)lysine. 2-Methylpropanoyl-CoA + Enzyme N6-(dihydrolipoyl)lysine <=> CoA + [Dihydrolipoyllysine-residue (2-methylpropanoyl)transferase] S-(2-methylpropanoyl)dihydrolipoyllysine (R02662, EC 2.3.1.168). Catalysed by 2-oxoisovalerate dehydrogenase E2 component (dihydrolipoyl transacylase): K4G22_15465, K4G22_30735, K4G22_31415.
- 2-Methylpropanoyl-CoA => 2-Methylprop-2-enoyl-CoA. 2-Methylpropanoyl-CoA + Acceptor <=> 2-Methylprop-2-enoyl-CoA + Reduced acceptor (R02661, EC 1.3.8.5). Catalysed by short-chain 2-methylacyl-CoA dehydrogenase: K4G22_08780.
- 2-Methylprop-2-enoyl-CoA => (S)-3-Hydroxyisobutyryl-CoA. 2-Methylprop-2-enoyl-CoA + H2O <=> (S)-3-Hydroxyisobutyryl-CoA (R04224, EC 4.2.1.17). Catalysed by enoyl-CoA hydratase: K4G22_06855, K4G22_30200; 3-hydroxyacyl-CoA dehydrogenase / enoyl-CoA hydratase / 3-hydroxybutyryl-CoA epimerase: K4G22_06840.
- (S)-3-Hydroxyisobutyrate <=> (S)-Methylmalonate semialdehyde. (S)-3-Hydroxyisobutyrate + NAD+ <=> (S)-Methylmalonate semialdehyde + NADH + H+ (R05066, EC 1.1.1.31). Catalysed by 3-hydroxyisobutyrate dehydrogenase: K4G22_22735, mmsB (K4G22_30195).
- (S)-Methylmalonate semialdehyde => Methylmalonate. (S)-Methylmalonate semialdehyde + NAD+ + H2O <=> Methylmalonate + NADH + H+ (R03869, EC 1.2.1.3). Catalysed by aldehyde dehydrogenase (NAD+): K4G22_09990.
- Methylmalonate => (R)-Methylmalonyl-CoA. Methylmalonate + CoA + ATP <=> (R)-Methylmalonyl-CoA + AMP + Diphosphate (R03383, EC 6.2.1.-). Catalysed by malonyl-CoA/methylmalonyl-CoA synthetase: K4G22_31010.
- 3-Methylcrotonyl-CoA <=> 3-Hydroxyisovaleryl-CoA. 3-Hydroxyisovaleryl-CoA <=> 3-Methylcrotonyl-CoA + H2O (R04137, EC 4.2.1.17). Catalysed by enoyl-CoA hydratase: K4G22_06855, K4G22_30200; 3-hydroxyacyl-CoA dehydrogenase / enoyl-CoA hydratase / 3-hydroxybutyryl-CoA epimerase: K4G22_06840.
- Acetoacetate => Acetoacetyl-CoA. ATP + Acetoacetate + CoA <=> AMP + Diphosphate + Acetoacetyl-CoA (R01357, EC 6.2.1.16). Catalysed by acetoacetyl-CoA synthetase: K4G22_00680.
- L-Valine <=> 3-Methyl-2-oxobutanoic acid. L-Valine + 2-Oxoglutarate <=> 3-Methyl-2-oxobutanoic acid + L-Glutamate (R01214, EC 2.6.1.42). Catalysed by branched-chain amino acid aminotransferase: K4G22_01680, K4G22_23675.
- L-Valine <=> 3-Methyl-2-oxobutanoic acid. L-Valine + H2O + NAD+ <=> 3-Methyl-2-oxobutanoic acid + Ammonia + NADH + H+ (R01434, EC 1.4.1.23). Catalysed by valine dehydrogenase (NAD+): K4G22_12800.
- 2-Methyl-3-oxopropanoate => Propanoyl-CoA. 2-Methyl-3-oxopropanoate + CoA + NAD+ <=> Propanoyl-CoA + CO2 + NADH + H+ (R00922, EC 1.2.1.27). Catalysed by malonate-semialdehyde dehydrogenase (acetylating) / methylmalonate-semialdehyde dehydrogenase: K4G22_06665, K4G22_30180.
- L-Isoleucine <=> (S)-3-Methyl-2-oxopentanoic acid. L-Isoleucine + 2-Oxoglutarate <=> (S)-3-Methyl-2-oxopentanoic acid + L-Glutamate (R02199, EC 2.6.1.42). Catalysed by branched-chain amino acid aminotransferase: K4G22_01680, K4G22_23675.
- L-3-Aminoisobutanoate <=> (S)-Methylmalonate semialdehyde. L-3-Aminoisobutanoate + 2-Oxoglutarate <=> (S)-Methylmalonate semialdehyde + L-Glutamate (R04188, EC 2.6.1.22). Catalysed by 4-aminobutyrate aminotransferase / (S)-3-amino-2-methylpropionate transaminase / 5-aminovalerate transaminase: gabT (K4G22_24130).

[Modules complete in this genome]
- Propanoyl-CoA metabolism, propanoyl-CoA => succinyl-CoA (M00741)
